Carbapenem biosynthesis - Leptospira santarosai
KEGG pathway lst00332
Organism: Leptospira santarosai (Prokaryotes > Bacteria > Spirochaetota > Leptospira)
Genes are placed on KEGG's reference pathway by orthology. The organism may not use every step.
Class: Metabolism > Biosynthesis of other secondary metabolites

[Reactions]
- L-Glutamate => L-Glutamyl 5-phosphate. ATP + L-Glutamate <=> ADP + L-Glutamyl 5-phosphate (R00239, EC 2.7.2.11). Catalysed by glutamate 5-kinase: LSS_03519.
- L-Glutamyl 5-phosphate => L-Glutamate 5-semialdehyde. L-Glutamate 5-semialdehyde + Orthophosphate + NADP+ <=> L-Glutamyl 5-phosphate + NADPH + H+ (R03313, EC 1.2.1.41). Catalysed by glutamate-5-semialdehyde dehydrogenase: LSS_03514.
